A KEGG organism pathway
Organism: Candidatus Pelagisphaera phototrophica (Prokaryotes > Bacteria > Verrucomicrobiota > Pelagisphaera)
Genes are placed on KEGG's reference pathway by orthology. The organism may not use every step.

## Reactions
* Glycerol => sn-Glycerol 3-phosphate. ATP + Glycerol <=> ADP + sn-Glycerol 3-phosphate (R00847, EC 2.7.1.30). Catalysed by glycerol kinase: glpK (GA004_14275).
* Acyl phosphate + sn-Glycerol 3-phosphate => 1-Acyl-sn-glycerol 3-phosphate. Acyl phosphate + sn-Glycerol 3-phosphate <=> 1-Acyl-sn-glycerol 3-phosphate + Orthophosphate (R12241, EC 2.3.1.275). Catalysed by acyl phosphate:glycerol-3-phosphate acyltransferase: plsY (GA004_17265).
* Glycerone => Glycerone phosphate. Phosphoenolpyruvate + Glycerone <=> Pyruvate + Glycerone phosphate (R01012, EC 2.7.1.121). Catalysed by phosphoenolpyruvate---glycerone phosphotransferase subunit DhaK: GA004_04415; phosphoenolpyruvate---glycerone phosphotransferase subunit DhaL: dhaL (GA004_04410).
* D-Glyceraldehyde <=> D-Glycerate. D-Glyceraldehyde + NAD+ + H2O <=> D-Glycerate + NADH + H+ (R01752, EC 1.2.1.3). Catalysed by aldehyde dehydrogenase (NAD+): GA004_10020.
* D-Glycerate => 2-Phospho-D-glycerate. D-Glycerate + ATP <=> 2-Phospho-D-glycerate + ADP (R08572, EC 2.7.1.165). Catalysed by glycerate 2-kinase: GA004_00900.
* Acyl-[acyl-carrier protein] => Acyl phosphate. Acyl-[acyl-carrier protein] + Orthophosphate <=> Acyl phosphate + Acyl-carrier protein (R12240, EC 2.3.1.274). Catalysed by phosphate acyltransferase: plsX (GA004_14535).

This pathway is Glycerolipid metabolism - Candidatus Pelagisphaera phototrophica.
KEGG pathway ppht00561
Class: Metabolism > Lipid metabolism
